Organism: Oryza sativa Indica Group

Inferred computationally, by protein orthology, from the curated rice pathway; names of forms and residue numbers follow that pathway's proteins.

Steps, following the curated links (steps without a link are placed after those that make their inputs):

Reaction 1: Synthesis of 6-10 nucelotide RNA primer at origin
Inputs: DNA polymerase alpha:primase:POLE:origin complex + NTP
Outputs: POLE + RNA primer:origin duplex:DNA polymerase alpha:primase complex
Compartment: nucleoplasm
Catalysed by: DNA polymerase alpha:primase:POLE:origin complex, DNA-directed RNA polymerase activity (EC 2.7.7.6)
Where:
  DNA polymerase alpha:primase:POLE:origin complex = complex of BGIOSGA000426, BGIOSGA036396, BGIOSGA024439, Ghost homologue of POLA4, 2 Ghost homologue of POLE1, Ghost homologue of POLE2, BGIOSGA019232, origin of replication
  NTP = any of ATP, CTP, GTP, UTP
  POLE = complex of Ghost homologue of POLE1, BGIOSGA019232
  RNA primer:origin duplex:DNA polymerase alpha:primase complex = complex of RNA primer, origin of replication, DNA polymerase alpha:primase
  DNA polymerase alpha:primase = complex of BGIOSGA000426, BGIOSGA036396, BGIOSGA024439, Ghost homologue of POLA4
Follows, from another pathway: Binding of DNA polymerase alpha:primase at origin
Next: step 2

Reaction 2: Synthesis of 20 nucelotide primer at origin
Inputs: RNA primer:origin duplex:DNA polymerase alpha:primase complex + dATP + dCTP + dGTP + dTTP
Outputs: RNA primer:origin duplex:DNA primer
Compartment: nucleoplasm
Catalysed by: DNA polymerase alpha:primase, DNA-directed DNA polymerase activity (EC 2.7.7.7)
Where:
  RNA primer:origin duplex:DNA primer = complex of DNA primer, RNA primer:origin duplex:DNA polymerase alpha:primase complex
Leads on, in another pathway, to: Binding of RFC

Reaction 3: MCM2-7 mediated fork unwinding
Inputs: Replication Fork
Outputs: Unwound Replication Fork
Compartment: nucleoplasm
Catalysed by: MCM2-7, helicase activity
Where:
  MCM2-7 = complex of OsI_36121, MCM3, BGIOSGA003718, MCM5, MCM6, MCM7
Follows, from another pathway: Loading of MCM2-7
Leads on, in another pathway, to: Leading strand synthesis; Lagging strand synthesis

Reaction 4: Recruitment of multiple proteins at replication fork
Inputs: CDC45 + GINS complex + MCM2-7 + Replication Fork
Outputs: Unwinding complex at replication fork
Compartment: nucleoplasm
Where:
  CDC45 = any of BGIOSGA034719, BGIOSGA036924
  GINS complex = complex of BGIOSGA019963, BGIOSGA001996, Ghost homologue of PSF3, BGIOSGA019166
  Unwinding complex at replication fork = complex of Replication Fork, CDC45, GINS complex, MCM2-7

Genes (15): BGIOSGA000426, BGIOSGA001996, BGIOSGA003718, BGIOSGA019166, BGIOSGA019232, BGIOSGA019963, BGIOSGA024439, BGIOSGA034719, BGIOSGA036396, BGIOSGA036924, MCM3, MCM5, MCM6, MCM7, OsI_36121

Name of the pathway: DNA replication Initiation
Plant Reactome R-OSI-9675824; GO: DNA replication initiation (GO:0006270)

Part of: Synthesis of DNA